L-lysine biosynthesis via DAP pathway in Deinococcus gobiensis I-0

Class: Amino-acid biosynthesis. Proteins placed by automatic annotation (unreviewed entries).

Sub-pathway: (S)-tetrahydrodipicolinate from L-aspartate
Step 1 of 4: aspartate kinase (EC 2.7.2.4). Genes: lysC (DGo_CA1572, H8GUY2)
  L-aspartate + ATP = 4-phospho-L-aspartate + ADP [RHEA:23776]
Step 2 of 4: aspartate-semialdehyde dehydrogenase (EC 1.2.1.11). Genes: asd (DGo_CA0823, H8GY18)
  L-aspartate 4-semialdehyde + phosphate + NADP(+) = 4-phospho-L-aspartate + NADPH + H(+) [RHEA:24284]

Sub-pathway: L-lysine from DL-2,6-diaminopimelate
Step 1 of 1: diaminopimelate decarboxylase (EC 4.1.1.20). Genes: lysA (DGo_CA1313, H8GSV6)
  meso-2,6-diaminopimelate + H(+) = L-lysine + CO2 [RHEA:15101]
